EMBL GEMs Paenirhodobacter enshiensis DW2 9: Amino Acid Metabolism
Organism: Paenirhodobacter enshiensis DW2 9
4 reactions and 4 genes.
The model file names no subsystems; reactions are grouped by the subsystem or pathway that their identifiers have in BiGG, VMH, KEGG or MetaCyc, so a group may be only a fragment of its pathway.

1. Carboxyspermidine dehydrogenase, EC 1.5.1.43
   L-Aspartate 4-semialdehyde + H+ + Nicotinamide adenine dinucleotide phosphate - reduced + Putrescine -> H2O + Nicotinamide adenine dinucleotide phosphate + Carboxyspermidine  (cytosol)
   Genes: WP_036635173.1

2. Carboxynorspermidine decarboxylase, EC 4.1.1.96
   H+ + Carboxyspermidine -> CO2 + Spermidine  (cytosol)
   Genes: WP_036635163.1

3. Ornithine transacetylase, EC 2.3.1.35
   N2-Acetyl-L-ornithine + L-Glutamate <-> N-Acetyl-L-glutamate + Ornithine  (cytosol)
   Genes: WP_036635484.1 or WP_036637124.1

4. Phosphoserine:homoserine phosphotransferase
   L-Homoserine + O-Phospho-L-serine -> O-Phospho-L-homoserine + L-Serine  (cytosol)